One subsystem of 753.27 (emmamglass/PATHGENN), a genome-scale metabolic model of Pasteurella canis: 17 reactions and 16 genes.
The model file names no subsystems; reactions are grouped by the subsystem or pathway that their identifiers have in BiGG, VMH, KEGG or MetaCyc, so a group may be only a fragment of its pathway.
Identifiers like rha:RHA1_ro06665 are KEGG genes, often of other species, which seem to stand in for this genome's matching genes.

- Chorismate + L-Glutamine ⇌ ADC + L-Glutamate in the cytosol. Aminodeoxychorismate Synthase (EC 2.6.1.85), encoded by pdag:4362423_01770 or rha:RHA1_ro06665 or pdag:4362423_01771.
- ATP + L-Glutamate + Dihydropteroate → ADP + Phosphate + H+ + Dihydrofolate in the cytosol. 7,8-dihydrofolate synthetase (EC 6.3.2.12, 6.3.2.17), encoded by pdag:4362423_00772.
- ADC → Pyruvate + H+ + ABEE in the cytosol. Aminodeoxychorismate Lyase (EC 4.1.3.38), encoded by pdag:4362423_01769.
- ABEE + 2-Amino-4-hydroxy-6-hydroxymethyl-7-8-dihydropteridinediphosphate → Dihydropteroate + PPi in the cytosol. (2-amino-4-hydroxy-7,8-dihydropteridin-6-yl)methyl-diphosphate:4-aminobenzoate 2-amino-4-hydroxydihydropteridine-6-methenyltransferase (EC 2.5.1.15), encoded by pmu:PM0439.
- 6-hydroxymethyl dihydropterin + ABEE ⇌ H2O + Dihydropteroate in the cytosol. 2-Amino-4-hydroxy-6-hydroxymethyl-7,8-dihydropteridine:4- (EC 2.5.1.15), encoded by pmu:PM0439.
- H2O + GTP → Formamidopyrimidine nucleoside triphosphate + H+ in the cytosol. Gtp 8,9-Hydrolase (EC 3.5.4.16), encoded by ful:C4N20_06915 or pdag:4362423_00707.
- H2O + Formamidopyrimidine nucleoside triphosphate ⇌ 2,5-Diaminopyrimidine nucleoside triphosphate + Formate + H+ in the cytosol. Formamidopyrimidine Nucleoside Triphosphate Amidohydrolase (EC 3.5.4.16), encoded by ful:C4N20_06915 or pdag:4362423_00707.
- 2,5-Diaminopyrimidine nucleoside triphosphate ⇌ 2,5-Diamino-6-(5'-triphosphoryl-3',4'-trihydroxy-2'-oxopentyl)- amino-4-oxopyrimidine in the cytosol. 2,5-Diaminopyrimidine Nucleoside Triphosphate Mutase (EC 3.5.4.16), encoded by ful:C4N20_06915 or pdag:4362423_00707.
- 2,5-Diamino-6-(5'-triphosphoryl-3',4'-trihydroxy-2'-oxopentyl)- amino-4-oxopyrimidine → H2O + 7,8-Dihydroneopterin 3'-triphosphate in the cytosol. 2-Amino-4-Hydroxy-6-(Erythro-1,2,3-Trihydroxypropyl) Dihydropteridine Triphosphate Hydrolase (EC 3.5.4.16), encoded by ful:C4N20_06915 or pdag:4362423_00707.
- 7,8-Dihydroneopterin 3'-triphosphate + H2O → Dihydroneopterin phosphate + PPi + H+ in the cytosol. Dihydroneopterin triphosphate pyrophosphatase (EC 3.6.1.-, 3.6.1.67), encoded by pdag:4362423_00133.
- 7,8-Dihydroneopterin 3'-triphosphate ⇌ Triphosphate + 6-Pyruvoyltetrahydropterin in the cytosol. 2-Amino-4-Hydroxy-6-(Erythro-1,2,3-Trihydroxypropyl) Dihydropteridine Triphosphate Lyase (EC 4.2.3.12), encoded by pmu:PM0185.
- H2O + 7,8-Dihydroneopterin 3'-triphosphate ⇌ 2-amino-4-oxo-3,4,5,6,7,8-hexahydropteridine-6-carboxylate + H+ + Acetaldehyde + Triphosphate in the cytosol. 7,8-Dihydroneopterin 3'-Triphosphate Acetaldehyde-Lyase (6-Carboxy-5,6,7,8-Tetrahydropterin And Triphosphate-Forming) (EC 4.1.2.50), encoded by pmu:PM0185.
- 3 H2O + 7,8-Dihydroneopterin 3'-triphosphate → Dihydroneopterin + 3 Phosphate + 2 H+ in the cytosol. 2-Amino-4-Hydroxy-6-(Erythro-1,2,3-Trihydroxypropyl) Dihydropteridine Triphosphate Phosphohydrolase (Alkaline Optimum) (EC 3.1.3.1), encoded by llm:llmg_1854.
- Dihydroneopterin ⇌ Glycolaldehyde + 6-hydroxymethyl dihydropterin in the cytosol. Dihydroneopterin Aldolase (EC 4.1.2.25), encoded by pdag:4362423_02056.
- ATP + 6-hydroxymethyl dihydropterin ⇌ AMP + 2 H+ + 2-Amino-4-hydroxy-6-hydroxymethyl-7-8-dihydropteridinediphosphate in the cytosol. 2-amino-4-hydroxy-6-hydroxymethyldihydropteridine diphosphokinase (EC 2.7.6.3), encoded by pmv:PMCN06_0942.
- H2O + GTP → 8-amino-2,12,12-trihydroxy-4,4a,5a,6,9,10,11,11a,12,12a-decahydro-[1,3,2]dioxaphosphinino[4',5':5,6]pyrano[3,2-g]pteridine 2-oxide + PPi + H+ in the cytosol. Molybdenum Cofactor Biosynthesis Protein 1 (EC 4.1.99.18), encoded by mtuh:I917_06110 or pmu:PM0625.
- 2-amino-4-oxo-4,7-dihydro-3H-pyrrolo[2,3-d]pyrimidine-5-carboxylate + ATP + NH3 → 7-Cyano-7-deazaguanine + H2O + ADP + Phosphate + H+ in the cytosol. 7-carboxy-7-carbaguanine:ammonia ligase (ADP-forming) (EC 6.3.4.20), encoded by pmu:PM0186.

Subsystem: Folate biosynthesis